Menaquinone biosynthesis in Labedella populi

Class: Quinol/quinone metabolism. Proteins placed by automatic annotation (unreviewed entries).

Sub-pathway: menaquinol from 1,4-dihydroxy-2-naphthoate
Step 1 of 2: 1,4-dihydroxy-2-naphthoate polyprenyltransferase (EC 2.5.1.74). Genes: menA (ELQ92_12640, A0A444Q734)
  an all-trans-polyprenyl diphosphate + 1,4-dihydroxy-2-naphthoate + H(+) = a 2-demethylmenaquinol + CO2 + diphosphate [RHEA:26478]
Step 2 of 2: demethylmenaquinone methyltransferase (EC 2.1.1.163). Genes: menG (ELQ92_12605, A0A3S3ZP19)
  a 2-demethylmenaquinol + S-adenosyl-L-methionine = a menaquinol + S-adenosyl-L-homocysteine + H(+) [RHEA:42640]

Not placed at a step:
Member: o-succinylbenzoate synthase (EC 4.2.1.113). Genes: menC (ELQ92_12655, A0A3S3ZHI0)
  (1R,6R)-6-hydroxy-2-succinyl-cyclohexa-2,4-diene-1-carboxylate = 2-succinylbenzoate + H2O [RHEA:10196]
Member: 2-succinyl-5-enolpyruvyl-6-hydroxy-3-cyclohexene-1-carboxylic-acid synthase (EC 2.2.1.9). Genes: menD (ELQ92_12625, A0A3S4DUQ9)
  isochorismate + 2-oxoglutarate + H(+) = 5-enolpyruvoyl-6-hydroxy-2-succinyl-cyclohex-3-ene-1-carboxylate + CO2 [RHEA:25593]
Member: 1,4-dihydroxy-2-naphthoyl-CoA synthase (EC 4.1.3.36). Genes: menB (ELQ92_12650, A0A444Q6Y4)
  2-succinylbenzoyl-CoA + H(+) = 1,4-dihydroxy-2-naphthoyl-CoA + H2O [RHEA:26562]
Other members. Genes: menC (ELQ92_04200, A0A3S4ECV5)
